TRNA-queuosine biosynthesis in Collinsella aerofaciens ATCC 25986

Class: tRNA modification. Proteins placed by automatic annotation (unreviewed entries).

Member: tRNA-guanosine(34) preQ1 transglycosylase (EC 2.4.2.29). Genes: tgt (GXM19_04415, A4EAN0)
  7-aminomethyl-7-carbaguanine + guanosine(34) in tRNA = 7-aminomethyl-7-carbaguanosine(34) in tRNA + guanine [RHEA:24104]
Member: S-adenosylmethionine:tRNA ribosyltransferase-isomerase (EC 2.4.99.17). Genes: queA (GXM19_04460, A4EAM0)
  7-aminomethyl-7-carbaguanosine(34) in tRNA + S-adenosyl-L-methionine = epoxyqueuosine(34) in tRNA + adenine + L-methionine + 2 H(+) [RHEA:32155]
Member: epoxyqueuosine reductase (EC 1.17.99.6). Genes: queH (GXM19_04465, A0A858B3W5)
  epoxyqueuosine(34) in tRNA + AH2 = queuosine(34) in tRNA + A + H2O [RHEA:32159]
